Organism: Gluconacetobacter johannae. Proteins placed by automatic annotation (unreviewed entries).

Sub-pathway: L-homocysteine from O-succinyl-L-homoserine
Step 1 of 1. Genes: metZ (HLH21_15800, A0A7W4P4M0)
  O-succinyl-L-homoserine + hydrogen sulfide = L-homocysteine + succinate [RHEA:27826]

Sub-pathway: L-homoserine from L-aspartate
Step 1 of 3: aspartate kinase (EC 2.7.2.4). Genes: HLH21_10715 (A0A7W4P5Q3)
  L-aspartate + ATP = 4-phospho-L-aspartate + ADP [RHEA:23776]
Step 2 of 3: aspartate-semialdehyde dehydrogenase (EC 1.2.1.11). Genes: asd (HLH21_02415, A0A7W4P483)
  L-aspartate 4-semialdehyde + phosphate + NADP(+) = 4-phospho-L-aspartate + NADPH + H(+) [RHEA:24284]

Sub-pathway: L-methionine from L-homocysteine (MetH route)
Step 1 of 1: methionine synthase (EC 2.1.1.13). Genes: metH (HLH21_09215, A0A7W4J7T1)
  (6S)-5-methyl-5,6,7,8-tetrahydrofolate + L-homocysteine = (6S)-5,6,7,8-tetrahydrofolate + L-methionine [RHEA:11172]

Sub-pathway: O-acetyl-L-homoserine from L-homoserine
Step 1 of 1: homoserine O-acetyltransferase (EC 2.3.1.31). Genes: metXA (HLH21_11305, A0A7W4J8A6)
  L-homoserine + acetyl-CoA = O-acetyl-L-homoserine + CoA [RHEA:13701]

Not placed at a step:
Other members. Genes: HLH21_16570 (A0A7W4JAD7)

Pathway: L-methionine biosynthesis via de novo pathway (amino-acid biosynthesis) in Gluconacetobacter johannae.
